# Mismatch repair - Cytobacillus spongiae
KEGG pathway cspg03430
Organism: Cytobacillus spongiae (Prokaryotes > Bacteria > Bacilli > Cytobacillus)
Projected from a reference pathway through KEGG orthologs, so not all of it need apply to this organism.
Class: Genetic Information Processing > Replication and repair

[Genes]
* mutS (LS684_08705): DNA mismatch repair protein MutS [K03555]
* mutS (LS684_20855): DNA mismatch repair protein MutS [K03555]
* LS684_11245: endonuclease MutS2 [K07456]
* LS684_15855: endonuclease MutS2 [K07456]
* LS684_23240: endonuclease MutS2 [K07456]
* mutL (LS684_08710): DNA mismatch repair endonuclease MutL [K03572]
* mutL (LS684_20860): DNA mismatch repair endonuclease MutL [K03572]
* pcrA (LS684_02350): DNA helicase PcrA [K03657; EC 5.6.2.4]
* LS684_06315: UvrD-helicase domain-containing protein [K03657; EC 5.6.2.4]
* xseA (LS684_14160): exodeoxyribonuclease VII large subunit [K03601; EC 3.1.11.6]
* LS684_14155: exodeoxyribonuclease VII small subunit [K03602; EC 3.1.11.6]
* recJ (LS684_15240): single-stranded-DNA-specific exonuclease RecJ [K07462; EC 3.1.-.-]
* ssb (LS684_20415): single-stranded DNA-binding protein [K03111]
* dnaE (LS684_16090): DNA polymerase III subunit alpha [K02337; EC 2.7.7.7]
* LS684_08430: PolC-type DNA polymerase III [K03763; EC 2.7.7.7]
* dnaN (LS684_00010): DNA polymerase III subunit beta [K02338; EC 2.7.7.7]
* dnaX (LS684_00135): DNA polymerase III subunit gamma/tau [K02343; EC 2.7.7.7]
* holA (LS684_14925): DNA polymerase III subunit delta [K02340; EC 2.7.7.7]
* holB (LS684_00205): DNA polymerase III subunit delta' [K02341; EC 2.7.7.7]
* LS684_23125: 3'-5' exonuclease [K02342; EC 2.7.7.7]
* ligA (LS684_02355): NAD-dependent DNA ligase LigA [K01972; EC 6.5.1.2]
* LS684_04320: DNA adenine methylase [K06223; EC 2.1.1.72]
